Path2Models BMID000000141709: Synthesis and degradation of ketone bodies
Organism: Brucella abortus (strain 2308)
3 reactions and 7 genes.
The model assigns no subsystems; reactions are grouped by the KEGG pathway of their KEGG reaction, so a group may be only a fragment of its pathway. Arrows are two-way because the pipeline did not curate directions.

1. Acetyl-CoA:acetyl-CoA C-acetyltransferase, EC 2.3.1.16, 2.3.1.9
   CoA + acetoacetyl-CoA(4-) <-> 2 acetyl-CoA(4-)  (intracellular)
   Genes: BAB1_1783 or BAB2_0443 or BAB2_0790

2. (S)-3-hydroxy-3-methylglutaryl-CoA acetoacetate-lyase (acetyl-CoA-forming), EC 4.1.3.4
   acetoacetate + acetyl-CoA(4-) <-> (3S)-3-hydroxy-3-methylglutaryl-CoA(5-)  (intracellular)
   Genes: BAB1_0017 or MetaCyc_GJOQ_17_MONOMER

3. (R)-3-Hydroxybutanoate:NAD+ oxidoreductase, EC 1.1.1.30
   (R)-3-hydroxybutanoate + NAD(+) <-> H(+) + NADH(2-) + acetoacetate  (intracellular)
   Genes: BAB1_1789 or MetaCyc_GJOQ_1833_MONOMER

Genes: BAB1_1783, BAB2_0443, BAB2_0790, BAB1_0017, MetaCyc_GJOQ_17_MONOMER, BAB1_1789, MetaCyc_GJOQ_1833_MONOMER